Selenocompound metabolism - Novosphingobium humi
KEGG pathway nhum00450
Organism: Novosphingobium humi (Prokaryotes > Bacteria > Alphaproteobacteria > Novosphingobium)
The steps and any description are KEGG's general ones. This genome's genes are matched to them by orthology.
Only part of this genome's gene assignments is listed here.
Class: Metabolism > Metabolism of other amino acids

Reactions
L-Selenocysteine => L-Alanine + Hydrogen selenide. L-Selenocysteine + Reduced acceptor <=> Hydrogen selenide + L-Alanine + Acceptor (R03599, EC 4.4.1.16). Catalysed by cysteine desulfurase / selenocysteine lyase: PQ457_15700.
Selenate => Adenylyl selenate. ATP + Selenate <=> Diphosphate + Adenylyl selenate (R04929, EC 2.7.7.4). Catalysed by bifunctional enzyme CysN/CysC: cysN (PQ457_00580); sulfate adenylyltransferase subunit 2: cysD (PQ457_00585).
L-Selenocystathionine => Selenohomocysteine. L-Selenocystathionine + H2O <=> Selenohomocysteine + Ammonia + Pyruvate (R04941, EC 4.4.1.13). Catalysed by cysteine-S-conjugate beta-lyase: metC (PQ457_03750).
Selenohomocysteine => L-Selenomethionine. Selenohomocysteine + 5-Methyltetrahydropteroyltri-L-glutamate <=> L-Selenomethionine + Tetrahydropteroyltri-L-glutamate (R09365, EC 2.1.1.13, 2.1.1.14). Catalysed by 5-methyltetrahydrofolate--homocysteine methyltransferase: PQ457_14995, metH (PQ457_15000); 5-methyltetrahydropteroyltriglutamate--homocysteine methyltransferase: PQ457_12505.
L-Selenomethionine => Selenomethionyl-tRNA(Met). ATP + L-Selenomethionine + tRNA(Met) <=> AMP + Diphosphate + Selenomethionyl-tRNA(Met) (R04773, EC 6.1.1.10). Catalysed by methionyl-tRNA synthetase: metG (PQ457_07835).
Selenite => Hydrogen selenide. Hydrogen selenide + 3 NADP+ + 3 H2O <=> Selenite + 3 NADPH + 5 H+ (R03596, EC 1.8.1.9). Catalysed by thioredoxin reductase (NADPH): trxB (PQ457_04120).
Methylselenic acid => Methaneselenol. 2 NADPH + 2 H+ + Methylselenic acid <=> 2 NADP+ + 2 H2O + Methaneselenol (R09372, EC 1.8.1.9). Catalysed by thioredoxin reductase (NADPH): trxB.
